A KEGG organism pathway
Organism: Kosakonia cowanii (Prokaryotes > Bacteria > Enterobacteria > Kosakonia)
Genes are placed on KEGG's reference pathway by orthology. The organism may not use every step.

Genes
BWI95_18540: long-chain-fatty-acid--CoA ligase [K01897; EC 6.2.1.3]
nudC (BWI95_00685): NADH pyrophosphatase [K03426; EC 3.6.1.22]
BWI95_14520: isocitrate dehydrogenase (NADP(+)) [K00031; EC 1.1.1.42]
BWI95_15090: catalase HPII [K03781; EC 1.11.1.6]
BWI95_16725: catalase [K03781; EC 1.11.1.6]
BWI95_15450: superoxide dismutase [K04565; EC 1.15.1.1]
BWI95_01090: superoxide dismutase [K04564; EC 1.15.1.1]

This pathway is Peroxisome - Kosakonia cowanii.
KEGG pathway kco04146
Class: Cellular Processes > Transport and catabolism
